CDP-diacylglycerol biosynthesis I in Undaria pinnatifida
Subsystem of 16bestgem Undaria pinnatifida, a genome-scale metabolic model of Undaria pinnatifida. It holds 3 reactions and 35 genes.

1. stearoyl-glycerol-3-phosphate O-acyltransferase (RXN-1381)
   an acyl-CoA + sn-glycerol 3-phosphate => a 2-lysophosphatidate + CoA  (cytosol)
   Genes: (UNPIN0138CG0020) or (UNPIN0134CG0050) or (UNPIN0054CG0240) or (UNPIN0542CG0060) or (UNPIN0194CG0190) or (UNPIN0323CG0130) or (UNPIN0117CG0070) or (UNPIN3053CG0020)

2. 1-acylglycerol-3-phosphate O-acyltransferase (RXN-1623)
   an acyl-CoA + a 2-lysophosphatidate => a phosphatidate + CoA  (cytosol)
   Genes: (UNPIN0803CG0070 and UNPIN1215CG0010) or (UNPIN0073CG0410) or (UNPIN0107CG0330) or (UNPIN0227CG0050 and UNPIN1855CG0010) or (UNPIN0111CG0150) or (UNPIN0081CG0220) or (UNPIN0001CG1360) or (UNPIN0073CG0080) or (UNPIN0171CG0100) or (UNPIN0049CG0150) or (UNPIN1411CG0040 and UNPIN0107CG0330) or (UNPIN0001CG1030 and UNPIN2598CG0020 and UNPIN0450CG0150 and UNPIN0001CG1020) or (UNPIN0227CG0050 and UNPIN0803CG0070 and UNPIN1215CG0010 and UNPIN1855CG0010) or (UNPIN0070CG0160) or (UNPIN1411CG0040)

3. CDP diglyceride pyrophosphorylase (CDPDIGLYSYN-RXN)
   CTP + a phosphatidate + H+ => a CDP-diacylglycerol + diphosphate  (cytosol)
   Genes: (UNPIN0057CG0250) or (UNPIN0260CG0050) or (UNPIN0847CG0010) or (UNPIN0080CG0150) or (UNPIN0615CG0050) or (UNPIN0076CG0210 and UNPIN0353CG0030) or (UNPIN0280CG0080) or (UNPIN0279CG0180)